Solute transport > carrier-mediated transport > TOC superfamily
Gossypium hirsutum, MapMan bin assignment (PLAZA 5.0)

Identifier: 24.2.6
Parent bin: Solute transport > carrier-mediated transport
Child terms with annotated genes: Solute transport > carrier-mediated transport > TOC superfamily > sugar efflux transporter (SWEET) (65); Solute transport > carrier-mediated transport > TOC superfamily > transport protein (TSUP) (20); Solute transport > carrier-mediated transport > TOC superfamily > transport protein (NiCoT) (2)

Solute transport > carrier-mediated transport > TOC superfamily > sugar efflux transporter (SWEET) (65):
Gohir.D13G112600, Gohir.A12G192200, Gohir.D02G073500, Gohir.D10G033200, Gohir.A05G359800, Gohir.D12G252300, Gohir.D11G279000, Gohir.A10G165500, Gohir.D10G171600, Gohir.A11G268850, Gohir.D03G087600, Gohir.D07G052600, Gohir.A07G060200, Gohir.A11G298000, Gohir.D07G064900, Gohir.A03G053800, Gohir.A02G125400, Gohir.A01G021650, Gohir.D02G173400, Gohir.A04G100600, Gohir.A05G359700, Gohir.D13G170600, Gohir.D11G040700, Gohir.A13G110100, Gohir.D13G180600,
Gohir.A09G163600, Gohir.D07G052700, Gohir.A10G032500, Gohir.D03G069900, Gohir.D03G113200, Gohir.D04G139700, Gohir.D01G020100, Gohir.D12G239500, Gohir.D12G194300, Gohir.A11G289700, Gohir.A02G050100, Gohir.A07G048400, Gohir.A13G167100, Gohir.D08G124800, Gohir.A07G048200, Gohir.A13G110200, Gohir.D13G112700, Gohir.A08G072800, Gohir.A12G251500, Gohir.A12G238400, Gohir.D11G302700, Gohir.A08G111700, Gohir.A12G192300, Gohir.D05G154400, Gohir.A05G151950,
Gohir.A11G037400, Gohir.A11G269100, Gohir.D02G055200, Gohir.D04G054500, Gohir.A02G095800, Gohir.D04G054400, Gohir.A07G048300, Gohir.D07G052500, Gohir.D03G113201, Gohir.D12G194400, Gohir.A13G174800, Gohir.D09G159100, Gohir.D08G082200, Gohir.D11G279300, Gohir.A02G067400

Solute transport > carrier-mediated transport > TOC superfamily > transport protein (TSUP) (20):
- Gohir.A11G043900
- Gohir.D05G170900
- Gohir.D07G027500
- Gohir.A02G120600
- Gohir.D04G106100
- Gohir.A07G023900
- Gohir.A05G131250
- Gohir.A04G067400
- Gohir.D05G130700
- Gohir.A01G140200
- Gohir.D10G016600
- Gohir.A05G167900
- Gohir.D05G050200
- Gohir.D03G066100
- Gohir.D11G191200
- Gohir.A05G048300
- Gohir.A10G016500
- Gohir.A11G184800
- Gohir.D01G129500
- Gohir.D11G047400

Solute transport > carrier-mediated transport > TOC superfamily > transport protein (NiCoT) (2):
Gohir.A01G169000, Gohir.D01G159800
